Organism: Streptomyces ficellus. Proteins placed by automatic annotation (unreviewed entries).

Sub-pathway: dUMP from dCTP
Step 1 of 1: dCTP deaminase (dUMP-forming) (EC 3.5.4.30). Genes: dcd (EIZ62_15195, A0A6I6F5V9)
  dCTP + 2 H2O = dUMP + NH4(+) + diphosphate [RHEA:19205]

Sub-pathway: dUMP from dCTP (dUTP route)
Step 2 of 2: dUTP diphosphatase (EC 3.6.1.23). Genes: dut (EIZ62_07260, A0A6I6FAU7)
  dUTP + H2O = dUMP + diphosphate + H(+) [RHEA:10248]

Pathway: dUMP biosynthesis (pyrimidine metabolism) in Streptomyces ficellus.
